Organism: Isoalcanivorax pacificus W11-5. Proteins placed by automatic annotation (unreviewed entries).

Member: apolipoprotein N-acyltransferase (EC 2.3.1.269). Genes: lnt (S7S_13595, A0A0B4XPL3)
  N-terminal S-1,2-diacyl-sn-glyceryl-L-cysteinyl-[lipoprotein] + a glycerophospholipid = N-acyl-S-1,2-diacyl-sn-glyceryl-L-cysteinyl-[lipoprotein] + a 2-acyl-sn-glycero-3-phospholipid + H(+) [RHEA:48228]

Pathway: lipoprotein biosynthesis (N-acyl transfer) (protein modification) in Isoalcanivorax pacificus W11-5.
